phosphopantothenate biosynthesis I

Organism: Ananas comosus
Source: PineappleCyc enzyme list, placed on PMN pathways by enzyme name (computationally predicted pathway/genome database)

Identifier: PANTO-PWY
Synonyms: vitamin B5 biosynthesis
Pathway class: Phosphopantothenate Biosynthesis
Linked pathways: β-alanine -> β Alanine Biosynthesis; (R)-4'-phosphopantothenate -> coenzyme A biosynthesis I (prokaryotic); L-valine -> L-valine biosynthesis; (R)-4'-phosphopantothenate -> coenzyme A biosynthesis I (prokaryotic); 3-methyl-2-oxobutanoate -> L-valine biosynthesis
Evidence in the reference record: experimental

Summary (from the reference record of this pathway):
Pantothenate (vitamin B5) is the universal precursor for the synthesis of the 4'-phosphopantetheine moiety of coenzyme A and acyl carrier protein. Only plants and microorganisms can synthesize pantothenate de novo. In contrast to the bacterial biosynthesis of pantothenate (phosphopantothenate biosynthesis I), plant pathways for pantothenate formation are incomplete. Feeding studies in Pisum sativum leaf discs support the existence of a similar biosynthesis pathway of pantothenate via pantoate: when fed with [14C]valine, the radiolabel was incorporated into α-oxoisovalerate, oxopantoate and pantoate. A number of enzymes involved in pantothenate biosynthesis have recently been studied in Arabidopsis through complementation experiments using E.coli pantothenate biosynthetic mutants [PMID 14675432]. The origin of plant β-alanine is uncertain but appears to be different from that of bacteria which synthesize it from L-aspartate. Instead plants seem to produce β-alanine from a variety of other sources, like polyamines, uracil and propionate (see β-alanine biosynthesis II).

Steps:
1. a 5,10-methylenetetrahydrofolate + 3-methyl-2-oxobutanoate + H2O => 2-dehydropantoate + a tetrahydrofolate (EC 2.1.2.11; 3-CH3-2-OXOBUTANOATE-OH-CH3-XFER-RXN)
   enzyme: 3-methyl-2-oxobutanoate hydroxymethyltransferase, encoded by Aco010748
2. 2-dehydropantoate + NADPH + H+ => (R)-pantoate + NADP+ (EC 1.1.1.169; 2-DEHYDROPANTOATE-REDUCT-RXN)
   no enzyme is linked to this step in the database
3. β-alanine + (R)-pantoate + ATP => H+ + (R)-pantothenate + diphosphate + AMP (EC 6.3.2.1; PANTOATE-BETA-ALANINE-LIG-RXN)
   no enzyme is linked to this step in the database
4. (R)-pantothenate + ATP => H+ + (R)-4'-phosphopantothenate + ADP (EC 2.7.1.33; PANTOTHENATE-KIN-RXN)
   enzyme: pantothenate kinase, encoded by Aco002618, Aco016403

Genes (3): Aco010748, Aco002618, Aco016403
